Organism: Clostridium cylindrosporum DSM 605. Proteins placed by automatic annotation (unreviewed entries).

Sub-pathway: N(2)-acetyl-L-ornithine from L-glutamate
Step 1 of 4: amino-acid N-acetyltransferase (EC 2.3.1.1); glutamate N-acetyltransferase (EC 2.3.1.35). Genes: argJ (CLCY_9c00860, A0A0J8D9E2)
  L-glutamate + acetyl-CoA = N-acetyl-L-glutamate + CoA + H(+) [RHEA:24292]
  N(2)-acetyl-L-ornithine + L-glutamate = N-acetyl-L-glutamate + L-ornithine [RHEA:15349]
Step 2 of 4: acetylglutamate kinase (EC 2.7.2.8). Genes: argB (CLCY_9c00880, A0A0J8D9Y8)
  N-acetyl-L-glutamate + ATP = N-acetyl-L-glutamyl 5-phosphate + ADP [RHEA:14629]
Step 3 of 4: N-acetyl-gamma-glutamyl-phosphate reductase (EC 1.2.1.38). Genes: argC (CLCY_9c00870, A0A0J8G4Q3)
  N-acetyl-L-glutamate 5-semialdehyde + phosphate + NADP(+) = N-acetyl-L-glutamyl 5-phosphate + NADPH + H(+) [RHEA:21588]
Step 4 of 4: acetylornithine transaminase (EC 2.6.1.11). Genes: argD (CLCY_9c00890, A0A0J8DEP4)
  N(2)-acetyl-L-ornithine + 2-oxoglutarate = N-acetyl-L-glutamate 5-semialdehyde + L-glutamate [RHEA:18049]

Sub-pathway: carbamoyl phosphate from bicarbonate
Step 1 of 1: carbamoyl-phosphate synthase (glutamine-hydrolyzing) (EC 6.3.5.5). Genes: carA (CLCY_1c03240, A0A0J8D4J8)
  hydrogencarbonate + L-glutamine + 2 ATP + H2O = carbamoyl phosphate + L-glutamate + 2 ADP + phosphate + 2 H(+) [RHEA:18633]
  L-glutamine + H2O = L-glutamate + NH4(+) [RHEA:15889]
Step 1 of 1: carbamoyl-phosphate synthase (glutamine-hydrolyzing) (EC 6.3.5.5); carbamoyl-phosphate synthase (ammonia) (EC 6.3.4.16). Genes: carB (CLCY_1c03230, A0A0J8D9V4)
  hydrogencarbonate + L-glutamine + 2 ATP + H2O = carbamoyl phosphate + L-glutamate + 2 ADP + phosphate + 2 H(+) [RHEA:18633]
  hydrogencarbonate + NH4(+) + 2 ATP = carbamoyl phosphate + 2 ADP + phosphate + 2 H(+) [RHEA:18029]

Sub-pathway: L-arginine from L-ornithine and carbamoyl phosphate
Step 2 of 3: argininosuccinate synthase (EC 6.3.4.5). Genes: argG (CLCY_1c03180, A0A0J8D9U9)
  L-citrulline + L-aspartate + ATP = 2-(N(omega)-L-arginino)succinate + AMP + diphosphate + H(+) [RHEA:10932]
Step 3 of 3: argininosuccinate lyase (EC 4.3.2.1). Genes: argH (CLCY_1c03170, A0A0J8D9W5)
  2-(N(omega)-L-arginino)succinate = fumarate + L-arginine [RHEA:24020]

Not placed at a step:
Other members. Genes: argR (CLCY_2c01170, A0A0J8D678)

Pathway: L-arginine biosynthesis (amino-acid biosynthesis) in Clostridium cylindrosporum DSM 605.
